Pathway: Cyanoamino acid metabolism - Corynebacterium propinquum
KEGG pathway cprp00460
Organism: Corynebacterium propinquum (Prokaryotes > Bacteria > Actinomycetota > Corynebacterium)
Derived from the reference map by orthology, which does not show that the pathway is active here.
Class: Metabolism > Metabolism of other amino acids

## Reactions
Formamide => Ammonia. Formamide + H2O <=> Formate + Ammonia (R00524, EC 3.5.1.49). Catalysed by formamidase: I6I69_10635.
L-Asparagine => L-Aspartate. L-Asparagine + H2O <=> L-Aspartate + Ammonia (R00485, EC 3.5.1.1). Catalysed by L-asparaginase: I6I69_01555.
Glycine <=> L-Serine. 5,10-Methylenetetrahydrofolate + Glycine + H2O <=> Tetrahydrofolate + L-Serine (R00945, EC 2.1.2.1). Catalysed by glycine hydroxymethyltransferase: I6I69_09535.
